A KEGG organism pathway
Organism: Glycine max (soybean) (Eukaryotes > Plants > Eudicots > Pea family)
The steps and any description are KEGG's general ones. This genome's genes are matched to them by orthology.

Reaction sequence 1:
1. Dolichyl phosphate => N-Acetyl-D-glucosaminyldiphosphodolichol. UDP-N-acetyl-alpha-D-glucosamine + Dolichyl phosphate <=> UMP + N-Acetyl-D-glucosaminyldiphosphodolichol (R05969, EC 2.7.8.15). Catalysed by UDP-N-acetylglucosamine--dolichyl-phosphate N-acetylglucosaminephosphotransferase: 100789475, 100801463.
2. N-Acetyl-D-glucosaminyldiphosphodolichol => N,N'-Chitobiosyldiphosphodolichol. UDP-N-acetyl-D-glucosamine + N-Acetyl-D-glucosaminyldiphosphodolichol <=> UDP + N,N'-Chitobiosyldiphosphodolichol (R05970, EC 2.4.1.141). Catalysed by beta-1,4-N-acetylglucosaminyltransferase: 100526989, 100527305; beta-1,4-N-acetylglucosaminyltransferase: 100775914, 100778556, 100811229, 102664592.
3. N,N'-Chitobiosyldiphosphodolichol => (GlcNAc)2 (Man)1 (PP-Dol)1. GDP-D-mannose + N,N'-Chitobiosyldiphosphodolichol <=> GDP + G00003 (R05972, EC 2.4.1.142). Catalysed by beta-1,4-mannosyltransferase: 100305901, 100789238.
4. (GlcNAc)2 (Man)1 (PP-Dol)1 => (GlcNAc)2 (Man)2 (PP-Dol)1. GDP-D-mannose + G00003 <=> GDP + G00004 (R05973, EC 2.4.1.132). Catalysed by alpha-1,3/alpha-1,6-mannosyltransferase: 100800839, 100809168.
5. (GlcNAc)2 (Man)2 (PP-Dol)1 => (GlcNAc)2 (Man)3 (PP-Dol)1. GDP-D-mannose + G00004 <=> GDP + G00005 (R06238, EC 2.4.1.257). Catalysed by alpha-1,3/alpha-1,6-mannosyltransferase: 100800839, 100809168.
6. (GlcNAc)2 (Man)3 (PP-Dol)1 => (GlcNAc)2 (Man)4 (PP-Dol)1. G00005 + GDP-D-mannose <=> G10526 + GDP (R06127, EC 2.4.1.131). Catalysed by alpha-1,2-mannosyltransferase: 100801617, 100808662.
7. (GlcNAc)2 (Man)4 (PP-Dol)1 => (GlcNAc)2 (Man)5 (PP-Dol)1. G10526 + GDP-D-mannose <=> G00006 + GDP (R06128, EC 2.4.1.131). Catalysed by alpha-1,2-mannosyltransferase: 100801617, 100808662.
8. (GlcNAc)2 (Man)5 (PP-Dol)1 => (GlcNAc)2 (Man)6 (PP-Dol)1. Dolichyl phosphate D-mannose + G00006 <=> Dolichyl phosphate + G10595 (R06258, EC 2.4.1.258). Catalysed by alpha-1,3-mannosyltransferase: 100785253, 100793743.
9. (GlcNAc)2 (Man)6 (PP-Dol)1 => (GlcNAc)2 (Man)7 (PP-Dol)1. Dolichyl phosphate D-mannose + G10595 <=> Dolichyl phosphate + G10596 (R06259, EC 2.4.1.259). Catalysed by alpha-1,2-mannosyltransferase: 100805094, 100805971.
10. (GlcNAc)2 (Man)7 (PP-Dol)1 => (GlcNAc)2 (Man)8 (PP-Dol)1. Dolichyl phosphate D-mannose + G10596 <=> Dolichyl phosphate + G10597 (R06260, EC 2.4.1.260). Catalysed by alpha-1,6-mannosyltransferase: 100776070, 100786127.
11. (GlcNAc)2 (Man)8 (PP-Dol)1 => (GlcNAc)2 (Man)9 (PP-Dol)1. Dolichyl phosphate D-mannose + G10597 <=> Dolichyl phosphate + G00007 (R06261, EC 2.4.1.261). Catalysed by alpha-1,2-mannosyltransferase: 100805094, 100805971.
12. From the substrate of step 1: Dolichyl phosphate => Dolichyl beta-D-glucosyl phosphate. UDP-glucose + Dolichyl phosphate <=> UDP + Dolichyl beta-D-glucosyl phosphate (R01005, EC 2.4.1.117). Catalysed by dolichyl-phosphate beta-glucosyltransferase: 100781283, 100793179.
13. Dolichyl beta-D-glucosyl phosphate + (GlcNAc)2 (Man)9 (PP-Dol)1 => (Glc)1 (GlcNAc)2 (Man)9 (PP-Dol)1. Dolichyl D-glucosyl phosphate + G00007 <=> Dolichyl phosphate + G10598 (R06262, EC 2.4.1.267). Catalysed by alpha-1,3-glucosyltransferase: 100809881.
14. (Glc)1 (GlcNAc)2 (Man)9 (PP-Dol)1 => (Glc)2 (GlcNAc)2 (Man)9 (PP-Dol)1. Dolichyl D-glucosyl phosphate + G10598 <=> Dolichyl phosphate + G10599 (R06263, EC 2.4.1.265). Catalysed by alpha-1,3-glucosyltransferase: 100802149.
15. (Glc)2 (GlcNAc)2 (Man)9 (PP-Dol)1 => (Glc)3 (GlcNAc)2 (Man)9 (PP-Dol)1. Dolichyl D-glucosyl phosphate + G10599 <=> Dolichyl phosphate + G00008 (R06264, EC 2.4.1.256). Catalysed by alpha-1,2-glucosyltransferase: 100792228, 100792293.

Reaction sequence 2:
1. (Glc)3 (GlcNAc)2 (Man)9 (Asn)1 => (Glc)2 (GlcNAc)2 (Man)9 (Asn)1. H2O + G00009 <=> beta-D-Glucose + G00171 (R05979, EC 3.2.1.106). Catalysed by mannosyl-oligosaccharide glucosidase: 100795161, 100795691.
2. (Glc)2 (GlcNAc)2 (Man)9 (Asn)1 => (Glc)1 (GlcNAc)2 (Man)9 (Asn)1. H2O + G00171 <=> D-Glucose + G00010 (R05980, EC 3.2.1.207). Catalysed by mannosyl-oligosaccharide alpha-1,3-glucosidase: 100817168.
3. (Glc)1 (GlcNAc)2 (Man)9 (Asn)1 => (GlcNAc)2 (Man)9 (Asn)1. H2O + G00010 <=> D-Glucose + G00011 (R05981, EC 3.2.1.207). Catalysed by mannosyl-oligosaccharide alpha-1,3-glucosidase: 100817168.
4. (GlcNAc)2 (Man)9 (Asn)1 => (GlcNAc)2 (Man)8 (Asn)1. H2O + G00011 <=> D-Mannose + G10694 (R06722, EC 3.2.1.209). Catalysed by endoplasmic reticulum Man9GlcNAc2 1,2-alpha-mannosidase: 100789211, 100806551.
5. (GlcNAc)2 (Man)8 (Asn)1 => (GlcNAc)2 (Man)5 (Asn)1. G10694 + 3 H2O <=> G00012 + 3 D-Mannose (R12479, EC 3.2.1.113). Catalysed by mannosyl-oligosaccharide alpha-1,2-mannosidase: 100816571, 100819189, MAN1 (547540).

Further reactions:
(GlcNAc)3 (Man)5 (Asn)1 => (GlcNAc)3 (Man)3 (Asn)1. G00013 + 2 H2O <=> G00014 + 2 alpha-D-Mannose (R05984, EC 3.2.1.114). Catalysed by alpha-mannosidase II: 100806647, 100811858.
(GlcNAc)3 (Man)3 (Asn)1 => (GlcNAc)4 (Man)3 (Asn)1. UDP-N-acetyl-D-glucosamine + G00014 <=> UDP + G00015 (R05985, EC 2.4.1.143). Catalysed by alpha-1,6-mannosyl-glycoprotein beta-1,2-N-acetylglucosaminyltransferase: 100819421.
(GlcNAc)4 (Man)3 (Asn)1 => (GlcNAc)5 (Man)3 (Asn)1. UDP-N-acetyl-D-glucosamine + G00015 <=> UDP + G00019 (R05986, EC 2.4.1.144). Catalysed by beta-1,4-mannosyl-glycoprotein beta-1,4-N-acetylglucosaminyltransferase: 100778832, 100780085, 100787062, 100804627, 100805850, 100807933, 100811451, 100816069.
(Glc)3 (GlcNAc)2 (Man)9 (PP-Dol)1 + Protein asparagine => Dolichyl diphosphate + (Glc)3 (GlcNAc)2 (Man)9 (Asn)1. Protein asparagine + G00008 <=> Dolichyl diphosphate + G00009 (R05976, EC 2.4.99.18). Catalysed by dolichyl-diphosphooligosaccharide---protein glycosyltransferase: 100780916, 100782502, 100805873, 100816018; dolichyl-diphosphooligosaccharide---protein glycosyltransferase subunit 2 (ribophorin II): 100806815, 100814831; dolichyl-diphosphooligosaccharide---protein glycosyltransferase subunit DAD1/OST2: 100814967; dolichyl-diphosphooligosaccharide---protein glycosyltransferase subunit DDOST/WBP1: 100803270; dolichyl-diphosphooligosaccharide---protein glycosyltransferase subunit MAGT1/TUSC3: 100789480, 100793228; transmembrane protein 258: 100306485, 106794096; dolichyl-diphosphooligosaccharide--protein glycosyltransferase subunit KCP2: 100527147, 100797444.
Dolichol => Dolichyl phosphate. CTP + Dolichol <=> CDP + Dolichyl phosphate (R01018, EC 2.7.1.108). Catalysed by dolichol kinase: 100793756, 100799242.
GDP-mannose + Dolichyl phosphate => Dolichyl phosphate D-mannose. GDP-mannose + Dolichyl phosphate <=> GDP + Dolichyl phosphate D-mannose (R01009, EC 2.4.1.83). Catalysed by dolichol-phosphate mannosyltransferase: 100500321, 100802117.
(GlcNAc)2 (Man)5 (Asn)1 => (GlcNAc)3 (Man)5 (Asn)1. UDP-N-acetyl-D-glucosamine + G00012 <=> UDP + G00013 (R05983, EC 2.4.1.101). Catalysed by alpha-1,3-mannosyl-glycoprotein beta-1,2-N-acetylglucosaminyltransferase: 100776378, 100795005.
Dolichyl diphosphate => Dolichyl phosphate. Dolichyl diphosphate + H2O <=> Dolichyl phosphate + Orthophosphate (R01004, EC 3.6.1.43). Catalysed by dolichyldiphosphatase: 100783896, 100806625.
Polyprenol => Dolichol. Dolichol + NADP+ <=> Polyprenol + NADPH + H+ (R12299, EC 1.3.1.94). Catalysed by 3-oxo-5-alpha-steroid 4-dehydrogenase 3 / polyprenol reductase: 100814660.
Polyprenol => ditrans,polycis-Polyprenal. Polyprenol + NAD+ <=> ditrans,polycis-Polyprenal + NADH + H+ (R13402, EC 1.1.1.441). Catalysed by polyprenol dehydrogenase [NAD(P)H]: 100816309, 100818046.
ditrans,polycis-Polyprenal => Dolichal. Dolichal + NADP+ <=> ditrans,polycis-Polyprenal + NADPH + H+ (R13444, EC 1.3.1.94). Catalysed by 3-oxo-5-alpha-steroid 4-dehydrogenase 3 / polyprenol reductase: 100814660.
Dolichal => Dolichol. Dolichol + NADP+ <=> Dolichal + NADPH + H+ (R13403, EC 1.1.1.441). Catalysed by polyprenol dehydrogenase [NAD(P)H]: 100816309, 100818046.

Interactions and regulation (reference wiring, genes placed by orthology):
Key: -> activation, -| inhibition, => induced expression, =| repressed expression, --- binding, -+- dissociation, ..> indirect effect, -/- lost interaction, ... state change.
100789211 [MAN1B]/100806551 [MAN1B] is linked to MAN1/100816571 [MAN1A_C]/100819189 [MAN1A_C] (relation type not given)
MAN1/100816571 [MAN1A_C]/100819189 [MAN1A_C] is linked to 100776378 [MGAT1]/100795005 [MGAT1] (relation type not given)

The pathway described above: N-Glycan biosynthesis - Glycine max (soybean)
KEGG pathway gmx00510
Class: Metabolism > Glycan biosynthesis and metabolism

N-glycans or asparagine-linked glycans are major constituents of glycoproteins in eukaryotes. N-glycans are covalently attached to asparagine with the consensus sequence of Asn-X-Ser/Thr by an N-glycosidic bond, GlcNAc b1- Asn. Biosynthesis of N-glycans begins on the cytoplasmic face of the ER membrane with the transferase reaction of UDP-GlcNAc and the lipid-like precursor P-Dol (dolichol phosphate) to generate GlcNAc a1- PP-Dol. After sequential addition of monosaccharides by ALG glycosyltransferases, the N-glycan precursor is attached by the OST (oligosaccharyltransferase) complex to the polypeptide chain that is being synthesized and translocated through the ER membrane. The protein-bound N-glycan precursor is subsequently trimmed, extended, and modified in the ER and Golgi by a complex series of reactions catalyzed by membrane-bound glycosidases and glycosyltransferases. N-glycans thus synthesized are classified into three types: high-mannose type, complex type, and hybrid type. Defects in N-glycan biosynthesis lead to a variety of human diseases known as congenital disorders of glycosylation.

Modules complete in this genome:
N-glycan precursor biosynthesis (M00055)
N-glycosylation by oligosaccharyltransferase (M00072)
N-glycan precursor trimming (M00073)
